Pathway: Monobactam biosynthesis - Lancefieldella parvula
KEGG pathway apv00261
Organism: Lancefieldella parvula (Prokaryotes > Bacteria > Actinomycetota > Lancefieldella)
Derived from the reference map by orthology, which does not show that the pathway is active here.
Class: Metabolism > Biosynthesis of other secondary metabolites

[Reactions]
* L-Aspartate => 4-Phospho-L-aspartate. ATP + L-Aspartate <=> ADP + 4-Phospho-L-aspartate (R00480, EC 2.7.2.4). Catalysed by aspartate kinase: Apar_0541.
* Pyruvate + L-Aspartate 4-semialdehyde => (2S,4S)-4-Hydroxy-2,3,4,5-tetrahydrodipicolinate. L-Aspartate 4-semialdehyde + Pyruvate <=> (2S,4S)-4-Hydroxy-2,3,4,5-tetrahydrodipicolinate + H2O (R10147, EC 4.3.3.7). Catalysed by 4-hydroxy-tetrahydrodipicolinate synthase: Apar_0929, Apar_1281, Apar_0515.
* (2S,4S)-4-Hydroxy-2,3,4,5-tetrahydrodipicolinate => 2,3,4,5-Tetrahydrodipicolinate. 2,3,4,5-Tetrahydrodipicolinate + NAD+ + H2O <=> (2S,4S)-4-Hydroxy-2,3,4,5-tetrahydrodipicolinate + NADH + H+ (R04198, EC 1.17.1.8). Catalysed by 4-hydroxy-tetrahydrodipicolinate reductase: Apar_0516.
* (2S,4S)-4-Hydroxy-2,3,4,5-tetrahydrodipicolinate => 2,3,4,5-Tetrahydrodipicolinate. 2,3,4,5-Tetrahydrodipicolinate + NADP+ + H2O <=> (2S,4S)-4-Hydroxy-2,3,4,5-tetrahydrodipicolinate + NADPH + H+ (R04199, EC 1.17.1.8). Catalysed by 4-hydroxy-tetrahydrodipicolinate reductase: Apar_0516.

[Other genes on the map]
* Apar_0542: aspartate-semialdehyde dehydrogenase [K00133; EC 1.2.1.11]
